Pathway: N-Glycan biosynthesis - Melitaea cinxia (Glanville fritillary)
KEGG pathway mcix00510
Organism: Melitaea cinxia (Glanville fritillary) (Eukaryotes > Animals > Insects > Lepidoptera)
Genes are placed on KEGG's reference pathway by orthology. The organism may not use every step.
Class: Metabolism > Glycan biosynthesis and metabolism

## N-glycan precursor biosynthesis (module M00055, complete in this genome)
(1) Dolichyl phosphate => N-Acetyl-D-glucosaminyldiphosphodolichol. UDP-N-acetyl-alpha-D-glucosamine + Dolichyl phosphate <=> UMP + N-Acetyl-D-glucosaminyldiphosphodolichol (R05969, EC 2.7.8.15). Catalysed by UDP-N-acetylglucosamine--dolichyl-phosphate N-acetylglucosaminephosphotransferase: Alg7 (123655532).
(2) N-Acetyl-D-glucosaminyldiphosphodolichol => N,N'-Chitobiosyldiphosphodolichol. UDP-N-acetyl-D-glucosamine + N-Acetyl-D-glucosaminyldiphosphodolichol <=> UDP + N,N'-Chitobiosyldiphosphodolichol (R05970, EC 2.4.1.141). Catalysed by beta-1,4-N-acetylglucosaminyltransferase: Alg13 (123658365); beta-1,4-N-acetylglucosaminyltransferase: Alg14 (123657020).
(3) N,N'-Chitobiosyldiphosphodolichol => (GlcNAc)2 (Man)1 (PP-Dol)1. GDP-D-mannose + N,N'-Chitobiosyldiphosphodolichol <=> GDP + G00003 (R05972, EC 2.4.1.142). Catalysed by beta-1,4-mannosyltransferase: Alg1 (123659689).
(4) (GlcNAc)2 (Man)1 (PP-Dol)1 => (GlcNAc)2 (Man)2 (PP-Dol)1. GDP-D-mannose + G00003 <=> GDP + G00004 (R05973, EC 2.4.1.132). Catalysed by alpha-1,3/alpha-1,6-mannosyltransferase: Alg2 (123664041).
(5) (GlcNAc)2 (Man)2 (PP-Dol)1 => (GlcNAc)2 (Man)3 (PP-Dol)1. GDP-D-mannose + G00004 <=> GDP + G00005 (R06238, EC 2.4.1.257). Catalysed by alpha-1,3/alpha-1,6-mannosyltransferase: Alg2.
(6) (GlcNAc)2 (Man)3 (PP-Dol)1 => (GlcNAc)2 (Man)4 (PP-Dol)1. G00005 + GDP-D-mannose <=> G10526 + GDP (R06127, EC 2.4.1.131). Catalysed by alpha-1,2-mannosyltransferase: Alg11 (123662938).
(7) (GlcNAc)2 (Man)4 (PP-Dol)1 => (GlcNAc)2 (Man)5 (PP-Dol)1. G10526 + GDP-D-mannose <=> G00006 + GDP (R06128, EC 2.4.1.131). Catalysed by alpha-1,2-mannosyltransferase: Alg11.
(8) (GlcNAc)2 (Man)5 (PP-Dol)1 => (GlcNAc)2 (Man)6 (PP-Dol)1. Dolichyl phosphate D-mannose + G00006 <=> Dolichyl phosphate + G10595 (R06258, EC 2.4.1.258). Catalysed by alpha-1,3-mannosyltransferase: Alg3 (123664013).
(9) (GlcNAc)2 (Man)6 (PP-Dol)1 => (GlcNAc)2 (Man)7 (PP-Dol)1. Dolichyl phosphate D-mannose + G10595 <=> Dolichyl phosphate + G10596 (R06259, EC 2.4.1.259). Catalysed by alpha-1,2-mannosyltransferase: Alg9 (123659707).
(10) (GlcNAc)2 (Man)7 (PP-Dol)1 => (GlcNAc)2 (Man)8 (PP-Dol)1. Dolichyl phosphate D-mannose + G10596 <=> Dolichyl phosphate + G10597 (R06260, EC 2.4.1.260). Catalysed by alpha-1,6-mannosyltransferase: Alg12 (123662376).
(11) (GlcNAc)2 (Man)8 (PP-Dol)1 => (GlcNAc)2 (Man)9 (PP-Dol)1. Dolichyl phosphate D-mannose + G10597 <=> Dolichyl phosphate + G00007 (R06261, EC 2.4.1.261). Catalysed by alpha-1,2-mannosyltransferase: Alg9.
(12) From the substrate of step 1: Dolichyl phosphate => Dolichyl beta-D-glucosyl phosphate. UDP-glucose + Dolichyl phosphate <=> UDP + Dolichyl beta-D-glucosyl phosphate (R01005, EC 2.4.1.117). Catalysed by dolichyl-phosphate beta-glucosyltransferase: wol (123670503).
(13) Dolichyl beta-D-glucosyl phosphate + (GlcNAc)2 (Man)9 (PP-Dol)1 => (Glc)1 (GlcNAc)2 (Man)9 (PP-Dol)1. Dolichyl D-glucosyl phosphate + G00007 <=> Dolichyl phosphate + G10598 (R06262, EC 2.4.1.267). Catalysed by alpha-1,3-glucosyltransferase: gny (123663417).
(14) (Glc)1 (GlcNAc)2 (Man)9 (PP-Dol)1 => (Glc)2 (GlcNAc)2 (Man)9 (PP-Dol)1. Dolichyl D-glucosyl phosphate + G10598 <=> Dolichyl phosphate + G10599 (R06263, EC 2.4.1.265). Catalysed by alpha-1,3-glucosyltransferase: xit (123669878).
(15) (Glc)2 (GlcNAc)2 (Man)9 (PP-Dol)1 => (Glc)3 (GlcNAc)2 (Man)9 (PP-Dol)1. Dolichyl D-glucosyl phosphate + G10599 <=> Dolichyl phosphate + G00008 (R06264, EC 2.4.1.256). Catalysed by alpha-1,2-glucosyltransferase: Alg10 (123666935).

## N-glycan precursor trimming (module M00073, complete in this genome)
(1) (Glc)3 (GlcNAc)2 (Man)9 (Asn)1 => (Glc)2 (GlcNAc)2 (Man)9 (Asn)1. H2O + G00009 <=> beta-D-Glucose + G00171 (R05979, EC 3.2.1.106). Catalysed by mannosyl-oligosaccharide glucosidase: GCS1 (123667090).
(2) (Glc)2 (GlcNAc)2 (Man)9 (Asn)1 => (Glc)1 (GlcNAc)2 (Man)9 (Asn)1. H2O + G00171 <=> D-Glucose + G00010 (R05980, EC 3.2.1.207). Catalysed by mannosyl-oligosaccharide alpha-1,3-glucosidase: GCS2alpha (123667500).
(3) (Glc)1 (GlcNAc)2 (Man)9 (Asn)1 => (GlcNAc)2 (Man)9 (Asn)1. H2O + G00010 <=> D-Glucose + G00011 (R05981, EC 3.2.1.207). Catalysed by mannosyl-oligosaccharide alpha-1,3-glucosidase: GCS2alpha.
(4) (GlcNAc)2 (Man)9 (Asn)1 => (GlcNAc)2 (Man)8 (Asn)1. H2O + G00011 <=> D-Mannose + G10694 (R06722, EC 3.2.1.209). Catalysed by endoplasmic reticulum Man9GlcNAc2 1,2-alpha-mannosidase: alpha-Man-Ib (123668888).
(5) (GlcNAc)2 (Man)8 (Asn)1 => (GlcNAc)2 (Man)5 (Asn)1. G10694 + 3 H2O <=> G00012 + 3 D-Mannose (R12479, EC 3.2.1.113). Catalysed by mannosyl-oligosaccharide alpha-1,2-mannosidase: alpha-Man-Ia (123655127).

## Further reactions
  (GlcNAc)3 (Man)5 (Asn)1 => (GlcNAc)3 (Man)3 (Asn)1. G00013 + 2 H2O <=> G00014 + 2 alpha-D-Mannose (R05984, EC 3.2.1.114). Catalysed by alpha-mannosidase II: alpha-Man-IIa (123662181).
  (GlcNAc)3 (Man)3 (Asn)1 => (GlcNAc)4 (Man)3 (Asn)1. UDP-N-acetyl-D-glucosamine + G00014 <=> UDP + G00015 (R05985, EC 2.4.1.143). Catalysed by alpha-1,6-mannosyl-glycoprotein beta-1,2-N-acetylglucosaminyltransferase: 123657498, Mgat2 (123665895).
  (GlcNAc)4 (Man)3 (Asn)1 => (GlcNAc)5 (Man)3 (Asn)1. UDP-N-acetyl-D-glucosamine + G00015 <=> UDP + G00020 (R05987, EC 2.4.1.145). Catalysed by alpha-1,3-mannosylglycoprotein beta-1,4-N-acetylglucosaminyltransferase A/B: 123669005.
  (GlcNAc)4 (Man)3 (Asn)1 => Core fucose. GDP-L-fucose + G00015 <=> GDP + Core fucose (R05988, EC 2.4.1.68). Catalysed by glycoprotein 6-alpha-L-fucosyltransferase: FucT6 (123661093).
  (Glc)3 (GlcNAc)2 (Man)9 (PP-Dol)1 + Protein asparagine => Dolichyl diphosphate + (Glc)3 (GlcNAc)2 (Man)9 (Asn)1. Protein asparagine + G00008 <=> Dolichyl diphosphate + G00009 (R05976, EC 2.4.99.18). Catalysed by dolichyl-diphosphooligosaccharide---protein glycosyltransferase subunit 4: 123661371; dolichyl-diphosphooligosaccharide---protein glycosyltransferase: Stt3A (123659802), Stt3B (123662464); dolichyl-diphosphooligosaccharide---protein glycosyltransferase subunit 1 (ribophorin I): 123655327; dolichyl-diphosphooligosaccharide---protein glycosyltransferase subunit 2 (ribophorin II): OstDelta (123665593); dolichyl-diphosphooligosaccharide---protein glycosyltransferase subunit DAD1/OST2: Dad1 (123661334); dolichyl-diphosphooligosaccharide---protein glycosyltransferase subunit DDOST/WBP1: Ost48 (123654092); dolichyl-diphosphooligosaccharide---protein glycosyltransferase subunit MAGT1/TUSC3: Ostgamma (123670341); oligosaccharyltransferase complex subunit OSTC: 123668862; transmembrane protein 258: kud (123658111); dolichyl-diphosphooligosaccharide--protein glycosyltransferase subunit KCP2: 123656195.
  Dolichol => Dolichyl phosphate. CTP + Dolichol <=> CDP + Dolichyl phosphate (R01018, EC 2.7.1.108). Catalysed by dolichol kinase: Dolk (123658914).
  GDP-mannose + Dolichyl phosphate => Dolichyl phosphate D-mannose. GDP-mannose + Dolichyl phosphate <=> GDP + Dolichyl phosphate D-mannose (R01009, EC 2.4.1.83). Catalysed by dolichol-phosphate mannosyltransferase: Dpm1 (123665499); dolichol-phosphate mannosyltransferase subunit 3: Dpm3 (123658867).
  (GlcNAc)2 (Man)5 (Asn)1 => (GlcNAc)3 (Man)5 (Asn)1. UDP-N-acetyl-D-glucosamine + G00012 <=> UDP + G00013 (R05983, EC 2.4.1.101). Catalysed by alpha-1,3-mannosyl-glycoprotein beta-1,2-N-acetylglucosaminyltransferase: gly (123667890).
  Dolichyl diphosphate => Dolichyl phosphate. Dolichyl diphosphate + H2O <=> Dolichyl phosphate + Orthophosphate (R01004, EC 3.6.1.43). Catalysed by dolichyldiphosphatase: 123669750.
  Polyprenol => Dolichol. Dolichol + NADP+ <=> Polyprenol + NADPH + H+ (R12299, EC 1.3.1.94). Catalysed by 3-oxo-5-alpha-steroid 4-dehydrogenase 3 / polyprenol reductase: 123669966.
  ditrans,polycis-Polyprenal => Dolichal. Dolichal + NADP+ <=> ditrans,polycis-Polyprenal + NADPH + H+ (R13444, EC 1.3.1.94). Catalysed by 3-oxo-5-alpha-steroid 4-dehydrogenase 3 / polyprenol reductase: 123669966.

## Interactions and regulation (reference wiring, genes placed by orthology)
  Key: -> activation, -| inhibition, => induced expression, =| repressed expression, --- binding, -+- dissociation, ..> indirect effect, -/- lost interaction, ... state change.
  alpha-Man-Ib is linked to alpha-Man-Ia (relation type not given)
  alpha-Man-Ia is linked to gly (relation type not given)

## Modules complete in this genome
  N-glycan precursor biosynthesis (M00055)
  N-glycosylation by oligosaccharyltransferase (M00072)
  N-glycan precursor trimming (M00073)
